pyrimidine deoxyribonucleotides biosynthesis from CTP in Fragilariopsis cylindrus
Subsystem of 16bestgem Fragilariopsis cylindrus, a genome-scale metabolic model of Fragilariopsis cylindrus. It holds 7 reactions and 38 genes.

- CDP + a reduced thioredoxin → dCDP + an oxidized thioredoxin + H2O in the cytosol. CDPREDUCT-RXN, encoded by (FRACYDRAFT_205957) or (FRACYDRAFT_268091) or (FRACYDRAFT_259821) or (FRACYDRAFT_268008) or (FRACYDRAFT_205957 and FRACYDRAFT_262579 and FRACYDRAFT_260490) or (FRACYDRAFT_154143) or (FRACYDRAFT_262579 and FRACYDRAFT_260490) or (FRACYDRAFT_211550).
- ATP + dCDP → ADP + dCTP in the cytosol. nucleoside diphosphate kinase, encoded by (FRACYDRAFT_195388) or (FRACYDRAFT_274749) or (FRACYDRAFT_262579 and FRACYDRAFT_260490) or (FRACYDRAFT_267891) or (FRACYDRAFT_205957) or (FRACYDRAFT_269435) or (FRACYDRAFT_218338) or (FRACYDRAFT_163305) or (FRACYDRAFT_143564 and FRACYDRAFT_153439) or (FRACYDRAFT_267891 and FRACYDRAFT_269435) or (FRACYDRAFT_205957 and FRACYDRAFT_262579 and FRACYDRAFT_260490) or (FRACYDRAFT_188982) or (FRACYDRAFT_239671).
- dCDP + H2O → dCMP + phosphate + H+ in the cytosol. dCDP nucleotidohydrolase, encoded by (FRACYDRAFT_178727) or (FRACYDRAFT_186232) or (FRACYDRAFT_177693) or (FRACYDRAFT_235751) or (FRACYDRAFT_186707 and FRACYDRAFT_235751) or (FRACYDRAFT_162205) or (FRACYDRAFT_262342).
- H+ + dCMP + H2O → ammonium + dUMP in the cytosol. dCMP deaminase, encoded by (FRACYDRAFT_270472) or (FRACYDRAFT_195266) or (FRACYDRAFT_185726).
- a 5,10-methylenetetrahydrofolate + dUMP → dTMP + a 7,8-dihydrofolate in the cytosol. 5,10-Methylenetetrahydrofolate:dUMP C-methyltransferase, encoded by (FRACYDRAFT_237751) or (FRACYDRAFT_186978) or (FRACYDRAFT_241673) or (FRACYDRAFT_157897) or (FRACYDRAFT_245058) or (FRACYDRAFT_274254) or (FRACYDRAFT_151428 and FRACYDRAFT_269810) or (FRACYDRAFT_232542).
- ATP + dTMP → ADP + dTDP in the cytosol. ATP:dTMP phosphotransferase, encoded by FRACYDRAFT_183955.
- ATP + dTDP → dTTP + ADP in the cytosol. nucleoside diphosphate kinase, encoded by (FRACYDRAFT_205957) or (FRACYDRAFT_218338) or (FRACYDRAFT_267891) or (FRACYDRAFT_195388) or (FRACYDRAFT_274749) or (FRACYDRAFT_262579 and FRACYDRAFT_260490) or (FRACYDRAFT_269435) or (FRACYDRAFT_188982) or (FRACYDRAFT_205957 and FRACYDRAFT_262579 and FRACYDRAFT_260490) or (FRACYDRAFT_267891 and FRACYDRAFT_269435) or (FRACYDRAFT_163305) or (FRACYDRAFT_143564 and FRACYDRAFT_153439) or (FRACYDRAFT_239671).

Genes: FRACYDRAFT_205957, FRACYDRAFT_268091, FRACYDRAFT_259821, FRACYDRAFT_268008, FRACYDRAFT_262579, FRACYDRAFT_260490, FRACYDRAFT_154143, FRACYDRAFT_211550, FRACYDRAFT_195388, FRACYDRAFT_274749, FRACYDRAFT_267891, FRACYDRAFT_269435, FRACYDRAFT_218338, FRACYDRAFT_163305, FRACYDRAFT_143564, FRACYDRAFT_153439, FRACYDRAFT_188982, FRACYDRAFT_239671, FRACYDRAFT_270472, FRACYDRAFT_195266, FRACYDRAFT_185726, FRACYDRAFT_183955, FRACYDRAFT_178727, FRACYDRAFT_186232, FRACYDRAFT_177693, FRACYDRAFT_235751, FRACYDRAFT_186707, FRACYDRAFT_162205, FRACYDRAFT_262342, FRACYDRAFT_237751, FRACYDRAFT_186978, FRACYDRAFT_241673, FRACYDRAFT_157897, FRACYDRAFT_245058, FRACYDRAFT_274254, FRACYDRAFT_151428, FRACYDRAFT_269810, FRACYDRAFT_232542